Organism: Natrialba magadii ATCC 43099, genome GCF_000025625.1 (Euryarchaeota); 10 of 18 orthologous groups of one pathway present.

- Pgi, Glucose-6-phosphate isomerase (COG0166; EC 5.3.1.9): NMAG_RS13040 (WP_004215034.1, 435 aa)
- RbsK, 6-phosphofructokinase, ribokinase family (COG0524; EC 2.7.1.11): NMAG_RS06190 (WP_004217209.1, 317 aa), NMAG_RS14310 (WP_012996758.1, 323 aa), NMAG_RS16870 (WP_004267775.1, 347 aa)
- Pfk2, ADP-dependent 6-phosphofructokinase (COG4809; EC 2.7.1.146): NMAG_RS18445 (WP_004214323.1, 468 aa)
- FbaB, Fructose bisphosphate aldolase, class IA (COG1830; EC 4.1.2.13): NMAG_RS11090 (WP_004215564.1, 264 aa), NMAG_RS13540 (WP_004214886.1, 267 aa)
- TpiA, Triosephosphate isomerase (COG0149; EC 5.3.1.1): NMAG_RS02835 (WP_004216340.1, 214 aa), NMAG_RS06035 (WP_004217171.1, 237 aa)
- GapA, Glyceraldehyde-3-phosphate dehydrogenase (COG0057; EC 1.2.1.12): NMAG_RS10235 (WP_004267318.1, 337 aa), NMAG_RS18290 (WP_004214280.1, 356 aa)
- Pgk, 3-phosphoglycerate kinase (COG0126; EC 2.7.2.3): NMAG_RS16095 (WP_004215892.1, 404 aa), NMAG_RS18295 (WP_004214282.1, 402 aa)
- GpmI, Phosphoglycerate mutase, BPG-independent (COG0696; EC 5.4.2.12): NMAG_RS10885 (WP_004267202.1, 507 aa)
- Eno, Enolase (COG0148; EC 4.2.1.11): NMAG_RS01995 (WP_004213964.1, 403 aa)
- PykF, Pyruvate kinase (COG0469; EC 2.7.1.40): NMAG_RS12535 (WP_004215185.1, 588 aa)
Not found in this genome: Glk (COG0837), Hxk (COG5026), OxdD (COG2140), PfkA (COG0205), Fba (COG0191), Fba1 (COG3588), GpmA (COG0588), ApgM (COG3635)

Pathway or system: Glycolysis.
